A KEGG organism pathway
Organism: Treponema vincentii (Prokaryotes > Bacteria > Spirochaetota > Treponema)
Projected from a reference pathway through KEGG orthologs, so not all of it need apply to this organism.

Reactions
- L-Tryptophan => Indole. L-Tryptophan + H2O <=> Indole + Pyruvate + Ammonia (R00673, EC 4.1.99.1). Catalysed by tryptophanase: GWP43_01875.
- Indole-3-acetaldehyde => Indole-3-acetate. Indole-3-acetaldehyde + NAD+ + H2O <=> Indole-3-acetate + NADH + H+ (R02678, EC 1.2.1.3). Catalysed by aldehyde dehydrogenase (NAD+): GWP43_10890.
- Acetoacetyl-CoA => Acetyl-CoA. 2 Acetyl-CoA <=> CoA + Acetoacetyl-CoA (R00238, EC 2.3.1.9). Catalysed by acetyl-CoA C-acetyltransferase: GWP43_05380.
- 5-Hydroxyindoleacetaldehyde => 5-Hydroxyindoleacetate. 5-Hydroxyindoleacetaldehyde + NAD+ + H2O <=> 5-Hydroxyindoleacetate + H+ + NADH (R04903, EC 1.2.1.3). Catalysed by aldehyde dehydrogenase (NAD+): GWP43_10890.

Name of this pathway: Tryptophan metabolism - Treponema vincentii
KEGG pathway trz00380
Class: Metabolism > Amino acid metabolism
